# Protein homeostasis > ubiquitin-proteasome system > 26S proteasome > 20S core particle > alpha-type components > component alpha type-2

Organism: Manihot esculenta
Source: MapMan bin assignment (MapMan store resource 540)

Genes assigned to this bin (1):
- LOC110617212 (proteasome subunit alpha type-2-B)

Identifier: 19.2.5.1.1.2
Parent bin: Protein homeostasis > ubiquitin-proteasome system > 26S proteasome > 20S core particle > alpha-type components
